Pathway: Cholesterol metabolism - Neophocaena asiaeorientalis asiaeorientalis (Yangtze finless porpoise)
KEGG pathway nasi04979
Organism: Neophocaena asiaeorientalis asiaeorientalis (Yangtze finless porpoise) (Eukaryotes > Animals > Mammals > Artiodactyla)
Derived from the reference map by orthology, which does not show that the pathway is active here.
Class: Organismal Systems > Digestive system

## Interactions and regulation (reference wiring, genes placed by orthology)
  APOC2 activates LPL.
  ABCA1 binds APOA1.
  APOA1 activates LCAT.
  APOC1 activates LCAT.
  APOH activates LPL.
  ANGPTL8 activates ANGPTL3/ANGPTL4.
  ANGPTL3/ANGPTL4 inhibits LPL.
  APOA1 binds ABCA1.
  APOB binds SORT1 and LDLR.
  PCSK9 inhibits LDLR by binding.
  APOE binds LRP1/LRP2.
  LRPAP1 inhibits LRP1/LRP2.
  MYLIP ubiquitinates LDLR.
  NPC1 binds OSBPL5.
  VDAC1 group (VDAC1, VDAC3, 112406956 [VDAC2], 112391027 [VDAC3]) binds TSPO/TSPO2.
  TSPO/TSPO2 binds VDAC1 group.
  VDAC1 group binds STAR.
  SORT1 binds APOB.

## Genes
  CYP27A1 (112411895): cholestanetriol 26-monooxygenase [K00488; EC 1.14.15.15]
  CYP7A1 (112398221): cholesterol 7alpha-monooxygenase [K00489; EC 1.14.14.23]
  SOAT2 (112394196): sterol O-acyltransferase [K00637; EC 2.3.1.26]
  SOAT1 (112408926): sterol O-acyltransferase [K00637; EC 2.3.1.26]
  LCAT (112391182): lecithin-cholesterol acyltransferase [K00650; EC 2.3.1.43]
  112399586: lysosomal acid lipase/cholesteryl ester hydrolase [K01052; EC 3.1.1.13]
  LPL (112404748): lipoprotein lipase [K01059; EC 3.1.1.34]
  APOE (112415586): apolipoprotein E [K04524]
  LRP1 (112394081): prolow-density lipoprotein receptor-related protein 1 [K04550]
  ABCA1 (112405299): ATP-binding cassette, subfamily A (ABC1), member 1 [K05641]
  ABCB11 (112407377): bile salt export pump isoform X1 [K05664]
  ABCG5 (112405172): ATP-binding cassette, subfamily G (WHITE), member 5 (sterolin 1) [K05683]
  ABCG8 (112405224): ATP-binding cassette, subfamily G (WHITE), member 8 (sterolin 2) [K05684]
  TSPO (112394728): translocator protein [K05770]
  TSPO2 (112413960): translocator protein [K05770]
  VDAC1 (112399681): voltage-dependent anion-selective channel protein 1 [K05862]
  VAPA (112412252): vesicle-associated membrane protein-associated protein A [K06096]
  LRP2 (112407374): low density lipoprotein-related protein 2 [K06233]
  112390457: platelet glycoprotein 4 [K06259]
  112390458: platelet glycoprotein 4-like isoform X1 [K06259]
  APOA1 (112403983): apolipoprotein A-I [K08757]
  APOA2 (112408046): apolipoprotein A-II [K08758]
  APOC3 (112404018): apolipoprotein C-III [K08759]
  APOA4 (112403988): apolipoprotein A-IV [K08760]
  PLTP (112400866): phospholipid transfer protein [K08761]
  ANGPTL4 (112400319): angiopoietin-related protein 4 [K08767]
  MYLIP (112412246): E3 ubiquitin-protein ligase MYLIP [K10637; EC 2.3.2.27]
  VAPB (112403034): vesicle-associated membrane protein-associated protein B [K10707]
  NPC1 (112408288): Niemann-Pick C1 protein [K12385]
  SORT1 (112397803): sortilin [K12388]
  LDLR (112400246): low-density lipoprotein receptor [K12473]
  PCSK9 (112395844): proprotein convertase subtilisin/kexin type 9 [K13050; EC 3.4.21.-]
  112394270: Niemann-Pick C2 protein [K13443]
  NPC2 (112394833): Niemann-Pick C2 protein [K13443]
  SCARB1 (112408838): scavenger receptor class B member 1 isoform X1 [K13885]
  NCEH1 (112396903): neutral cholesterol ester hydrolase 1 [K14349; EC 3.1.1.-]
  APOB (112401504): apolipoprotein B-100 [K14462]
  112406956: LOW QUALITY PROTEIN: voltage-dependent anion-selective channel protein 2-like [K15040]
  112391027: LOW QUALITY PROTEIN: voltage-dependent anion-selective channel protein 3-like [K15041]
  VDAC3 (112413211): voltage-dependent anion-selective channel protein 3 [K15041]
  STAR (112413142): steroidogenic acute regulatory protein, mitochondrial [K16931]
  APOH (112410432): beta-2-glycoprotein 1 isoform X1 [K17305]
  OSBPL5 (112402212): oxysterol-binding protein-related protein 5 [K20464]
  LIPC (112410710): hepatic triacylglycerol lipase [K22283; EC 3.1.1.3]
  LIPG (112407476): endothelial lipase [K22284; EC 3.1.1.3]
  APOC1 (112415857): apolipoprotein C-I [K22286]
  APOC2 (112415630): apolipoprotein C-II [K22287]
  ANGPTL3 (112396631): angiopoietin-like 3 [K22288]
  ANGPTL8 (112400179): angiopoietin-like 8 [K22289]
  LRPAP1 (112399764): alpha-2-macroglobulin receptor-associated protein [K22290]
